O-Antigen nucleotide sugar biosynthesis - Rhodoluna lacicola
KEGG pathway rla00541
Organism: Rhodoluna lacicola (Prokaryotes > Bacteria > Actinomycetota > Rhodoluna)
Projected from a reference pathway through KEGG orthologs, so not all of it need apply to this organism.
Class: Metabolism > Glycan biosynthesis and metabolism

dTDP-L-Rha biosynthesis, Glc-1P => dTDP-L-Rha (module M00793, complete in this genome)
1. D-Glucose 1-phosphate => dTDP-glucose. dTTP + D-Glucose 1-phosphate <=> Diphosphate + dTDP-glucose (R02328, EC 2.7.7.24). Catalysed by glucose-1-phosphate thymidylyltransferase: Rhola_00000190.
2. dTDP-glucose => dTDP-4-oxo-6-deoxy-D-glucose. dTDP-glucose <=> dTDP-4-oxo-6-deoxy-D-glucose + H2O (R06513, EC 4.2.1.46). Catalysed by dTDP-glucose 4,6-dehydratase: Rhola_00000200.
3. dTDP-4-oxo-6-deoxy-D-glucose <=> dTDP-4-dehydro-beta-L-rhamnose (R06514, EC 5.1.3.13). Catalysed by dTDP-4-dehydrorhamnose 3,5-epimerase: Rhola_00000170.
4. dTDP-4-dehydro-beta-L-rhamnose => dTDP-L-rhamnose. dTDP-L-rhamnose + NADP+ <=> dTDP-4-dehydro-beta-L-rhamnose + NADPH + H+ (R02777, EC 1.1.1.133). Catalysed by dTDP-4-dehydrorhamnose reductase: Rhola_00000180, Rhola_00013390.

Further reactions
- D-Mannose 1-phosphate <=> GDP-mannose. GTP + D-Mannose 1-phosphate <=> Diphosphate + GDP-mannose (R00885, EC 2.7.7.13). Catalysed by mannose-1-phosphate guanylyltransferase: Rhola_00011520.
- D-Glucose 1-phosphate <=> UDP-glucose. UTP + D-Glucose 1-phosphate <=> Diphosphate + UDP-glucose (R00289, EC 2.7.7.9). Catalysed by UTP--glucose-1-phosphate uridylyltransferase: Rhola_00012960.
- N-Acetyl-alpha-D-glucosamine 1-phosphate => UDP-N-acetyl-alpha-D-glucosamine. UTP + N-Acetyl-alpha-D-glucosamine 1-phosphate <=> Diphosphate + UDP-N-acetyl-alpha-D-glucosamine (R00416, EC 2.7.7.23). Catalysed by bifunctional UDP-N-acetylglucosamine pyrophosphorylase / glucosamine-1-phosphate N-acetyltransferase: Rhola_00010160.

Other genes on the map
- Rhola_00012830: UDP-glucose-4-epimerase [K01784; EC 5.1.3.2]
- Rhola_00011230: mannose-6-phosphate isomerase, class I [K01809; EC 5.3.1.8]
- Rhola_00011180: Phosphomannomutase [K01840; EC 5.4.2.8]
- Rhola_00011420: Phosphomannomutase [K01840; EC 5.4.2.8]

Modules complete in this genome
- dTDP-L-Rha biosynthesis, Glc-1P => dTDP-L-Rha (M00793)
